A KEGG organism pathway
Organism: Roseovarius sp. AK1035 (Prokaryotes > Bacteria > Alphaproteobacteria > Roseovarius)
The steps and any description are KEGG's general ones. This genome's genes are matched to them by orthology.

Reaction sequence 1:
1. L-Aspartate => 4-Phospho-L-aspartate. ATP + L-Aspartate <=> ADP + 4-Phospho-L-aspartate (R00480, EC 2.7.2.4). Catalysed by aspartate kinase: RAK1035_0061, RAK1035_1010.
2. 4-Phospho-L-aspartate => L-Aspartate 4-semialdehyde. L-Aspartate 4-semialdehyde + Orthophosphate + NADP+ <=> 4-Phospho-L-aspartate + NADPH + H+ (R02291, EC 1.2.1.11). Catalysed by aspartate-semialdehyde dehydrogenase: RAK1035_1242.
3. L-Aspartate 4-semialdehyde => (2S,4S)-4-Hydroxy-2,3,4,5-tetrahydrodipicolinate. L-Aspartate 4-semialdehyde + Pyruvate <=> (2S,4S)-4-Hydroxy-2,3,4,5-tetrahydrodipicolinate + H2O (R10147, EC 4.3.3.7). Catalysed by 4-hydroxy-tetrahydrodipicolinate synthase: RAK1035_1448.
4. (2S,4S)-4-Hydroxy-2,3,4,5-tetrahydrodipicolinate => 2,3,4,5-Tetrahydrodipicolinate. 2,3,4,5-Tetrahydrodipicolinate + NAD+ + H2O <=> (2S,4S)-4-Hydroxy-2,3,4,5-tetrahydrodipicolinate + NADH + H+ (R04198, EC 1.17.1.8). Catalysed by 4-hydroxy-tetrahydrodipicolinate reductase: RAK1035_1904. Alternatively: 2,3,4,5-Tetrahydrodipicolinate + NADP+ + H2O <=> (2S,4S)-4-Hydroxy-2,3,4,5-tetrahydrodipicolinate + NADPH + H+ (R04199, EC 1.17.1.8). Catalysed by 4-hydroxy-tetrahydrodipicolinate reductase: RAK1035_1904.
5. 2,3,4,5-Tetrahydrodipicolinate => N-Succinyl-2-L-amino-6-oxoheptanedioate. Succinyl-CoA + 2,3,4,5-Tetrahydrodipicolinate + H2O <=> CoA + N-Succinyl-2-L-amino-6-oxoheptanedioate (R04365, EC 2.3.1.117). Catalysed by 2,3,4,5-tetrahydropyridine-2,6-dicarboxylate N-succinyltransferase: RAK1035_3567.
6. N-Succinyl-2-L-amino-6-oxoheptanedioate <=> N-Succinyl-LL-2,6-diaminoheptanedioate. N-Succinyl-LL-2,6-diaminoheptanedioate + 2-Oxoglutarate <=> N-Succinyl-2-L-amino-6-oxoheptanedioate + L-Glutamate (R04475, EC 2.6.1.17). Catalysed by acetylornithine/N-succinyldiaminopimelate aminotransferase: RAK1035_3349.
7. N-Succinyl-LL-2,6-diaminoheptanedioate => LL-2,6-Diaminoheptanedioate. N-Succinyl-LL-2,6-diaminoheptanedioate + H2O <=> Succinate + LL-2,6-Diaminoheptanedioate (R02734, EC 3.5.1.18). Catalysed by succinyl-diaminopimelate desuccinylase: RAK1035_0364, RAK1035_0657.
8. LL-2,6-Diaminoheptanedioate <=> meso-2,6-Diaminoheptanedioate (R02735, EC 5.1.1.7). Catalysed by diaminopimelate epimerase: RAK1035_1976.
9. meso-2,6-Diaminoheptanedioate => L-Lysine. meso-2,6-Diaminoheptanedioate <=> L-Lysine + CO2 (R00451, EC 4.1.1.20). Catalysed by diaminopimelate decarboxylase: RAK1035_1235.

Further reactions:
N6-(L-1,3-Dicarboxypropyl)-L-lysine <=> L-Lysine. N6-(L-1,3-Dicarboxypropyl)-L-lysine + NAD+ + H2O <=> L-Lysine + 2-Oxoglutarate + NADH + H+ (R00715, EC 1.5.1.7). Catalysed by saccharopine dehydrogenase (NAD+, L-lysine forming): RAK1035_3690.
meso-2,6-Diaminoheptanedioate => UDP-N-acetylmuramoyl-L-alanyl-gamma-D-glutamyl-meso-2,6-diaminopimelate. ATP + UDP-N-acetylmuramoyl-L-alanyl-D-glutamate + meso-2,6-Diaminoheptanedioate <=> ADP + Orthophosphate + UDP-N-acetylmuramoyl-L-alanyl-gamma-D-glutamyl-meso-2,6-diaminopimelate (R02788, EC 6.3.2.13). Catalysed by UDP-N-acetylmuramoyl-L-alanyl-D-glutamate--2,6-diaminopimelate ligase: RAK1035_2484.
UDP-N-acetylmuramoyl-L-alanyl-gamma-D-glutamyl-meso-2,6-diaminopimelate => UDP-N-acetylmuramoyl-L-alanyl-D-glutamyl-6-carboxy-L-lysyl-D-alanyl-D-alanine. ATP + UDP-N-acetylmuramoyl-L-alanyl-gamma-D-glutamyl-meso-2,6-diaminopimelate + D-Alanyl-D-alanine <=> ADP + Orthophosphate + UDP-N-acetylmuramoyl-L-alanyl-D-glutamyl-6-carboxy-L-lysyl-D-alanyl-D-alanine (R04617, EC 6.3.2.10). Catalysed by UDP-N-acetylmuramoyl-tripeptide--D-alanyl-D-alanine ligase: RAK1035_2485.
L-Homoserine <=> L-Aspartate 4-semialdehyde. L-Homoserine + NAD+ <=> L-Aspartate 4-semialdehyde + NADH + H+ (R01773, EC 1.1.1.3). Catalysed by homoserine dehydrogenase: RAK1035_3825.
L-Homoserine <=> L-Aspartate 4-semialdehyde. L-Homoserine + NADP+ <=> L-Aspartate 4-semialdehyde + NADPH + H+ (R01775, EC 1.1.1.3). Catalysed by homoserine dehydrogenase: RAK1035_3825.

The pathway described above: Lysine biosynthesis - Roseovarius sp. AK1035
KEGG pathway rok00300
Class: Metabolism > Amino acid metabolism

Modules complete in this genome:
Lysine biosynthesis, succinyl-DAP pathway, aspartate => lysine (M00016)
